Map3k9
Organism: Rattus norvegicus (translated from human by orthology)
Identifier: F1LRA7

Regulation collected from pathway and interaction resources:
Map3k9 activates Map3k9 [HINT, HPRD, PhosphoSite, SIGNOR, dbPTM, iPTMnet; PMID 26637668, 15610029]
Signalling regulators without a cited paper, each activates Map3k9: A0A8I5Y5L2, Akt1, Cdc42 [Cui2007, Wang]
A0A0G2JSI8 regulates transcription of Map3k9 [HTRIdb; PMID 20610535]
Binding partners, no direction known: Ywhag [HINT, IntAct; PMID 36931259, 32814053]